One subsystem of EMBL GEMs Roseivivax jejudonensis CECT 8625, a genome-scale metabolic model of Roseivivax jejudonensis CECT 8625: 16 reactions and 6 genes.
The model file names no subsystems; reactions are grouped by the subsystem or pathway that their identifiers have in BiGG, VMH, KEGG or MetaCyc, so a group may be only a fragment of its pathway.

- 3-Methylbutanoic acid [extracellular space] <-> 3-Methylbutanoic acid [periplasm]. 3-methylbutanoic acid transport via diffusion (extracellular to periplasm), encoded by WP_085790330.1 or WP_085792279.1.
- 4-Hydroxybenzoate [extracellular space] <-> 4-Hydroxybenzoate [periplasm]. 4-Hydroxybenzoate transport (extracellular), encoded by WP_085790330.1 or WP_085792279.1.
- Arsenate [extracellular space] <-> Arsenate [periplasm]. Arsenate transporter (extracellular to periplasm), encoded by WP_085790330.1 or WP_085792279.1.
- Catechol [extracellular space] <-> Catechol [periplasm]. Catechol transport via diffusion  extracellular to periplasm, no gene assigned.
- Fe-enterobactin [extracellular space] + H+ [periplasm] -> H+ [cytosol] + Fe-enterobactin [periplasm]. Fe-enterobactin transport via ton system (extracellular), no gene assigned.
- Guanine [extracellular space] <-> Guanine [periplasm]. Guanine transport via diffusion (extracellular to periplasm), encoded by WP_085790330.1 or WP_085792279.1.
- 4-Hydroxyphenylacetate [extracellular space] <-> 4-Hydroxyphenylacetate [periplasm]. 4-hydroxyphenylacetate transport via diffusion (extracellular to periplasm), encoded by WP_085790579.1.
- Isobutyrate [extracellular space] <-> Isobutyrate [periplasm]. Isobutyrate transport via diffusion (extracellular to periplasm), encoded by WP_085790330.1 or WP_085792279.1.
- KDO(2)-lipid IV(A) [periplasm] -> KDO(2)-lipid IV(A) [extracellular space]. KDO(2)-lipid IV A transport via vector (periplasm to extracellular), no gene assigned.
- Oxalate [extracellular space] <-> Oxalate [periplasm]. Oxalate:Formate antiporter (extracellular to periplasm), encoded by WP_085790330.1 or WP_085792279.1.
- H+ [periplasm] + Salmochelin-S4-Fe-III [extracellular space] -> H+ [cytosol] + Salmochelin-S4-Fe-III [periplasm]. Salmochelin S4 Fe III transport via ton system extracellular, no gene assigned.
- Toluene [extracellular space] <-> Toluene [periplasm]. Toluene  outer membrane porin transport, encoded by WP_085790330.1 or WP_085792279.1.
- Novobiocin [extracellular space] <-> Novobiocin [periplasm]. Novobiocin transport via diffusion (extracellular to periplasm), spontaneous (no gene).
- H+ [periplasm] + Novobiocin [periplasm] -> H+ [cytosol] + Novobiocin [extracellular space]. Novobiocin transport via TolC system, encoded by WP_085791195.1 and WP_085791196.1 and WP_085793684.1.
- Rifampin [extracellular space] <-> Rifampin [periplasm]. Rifampin transport via diffusion (extracellular to periplasm), spontaneous (no gene).
- H+ [periplasm] + Rifampin [periplasm] -> H+ [cytosol] + Rifampin [extracellular space]. Rifampin transport via TolC system, encoded by WP_085791195.1 and WP_085791196.1 and WP_085793684.1.

Subsystem: Transport, Outer Membrane